# Pyruvate metabolism - Thermococcus guaymasensis
KEGG pathway tgy00620
Organism: Thermococcus guaymasensis (Prokaryotes > Archaea > Methanobacteriota > Thermococcus)
Derived from the reference map by orthology, which does not show that the pathway is active here.
Class: Metabolism > Carbohydrate metabolism

## Reactions
Pyruvate <=> Acetyl-CoA. 2 Reduced ferredoxin + Acetyl-CoA + CO2 + 2 H+ <=> 2 Oxidized ferredoxin + Pyruvate + CoA (R01196, EC 1.2.7.1, 1.2.7.11). Catalysed by pyruvate ferredoxin oxidoreductase alpha subunit: porA (X802_03750); pyruvate ferredoxin oxidoreductase beta subunit: X802_03745; pyruvate ferredoxin oxidoreductase delta subunit: porD (X802_03755); 2-oxoglutarate/2-oxoacid ferredoxin oxidoreductase subunit alpha: X802_10640, X802_10665; 2-oxoglutarate/2-oxoacid ferredoxin oxidoreductase subunit beta: X802_10635, X802_10660; 2-oxoisovalerate/pyruvate ferredoxin oxidoreductase gamma subunit: X802_03775.
Pyruvate <=> Phosphoenolpyruvate. ATP + Pyruvate + H2O <=> AMP + Phosphoenolpyruvate + Orthophosphate (R00199, EC 2.7.9.2). Catalysed by pyruvate, water dikinase: X802_09095.
Phosphoenolpyruvate => Pyruvate. ATP + Pyruvate <=> ADP + Phosphoenolpyruvate (R00200, EC 2.7.1.40). Catalysed by pyruvate kinase: X802_00575.
Acetyl phosphate => Acetate. Acetyl phosphate + H2O <=> Acetate + Orthophosphate (R00317, EC 3.6.1.7). Catalysed by acylphosphatase: X802_05555.
Acetate <=> Acetyl-CoA. ATP + Acetate + CoA <=> ADP + Acetyl-CoA + Orthophosphate (R00229, EC 6.2.1.13). Catalysed by acetate---CoA ligase (ADP-forming) subunit alpha: X802_03475, X802_06065, X802_06680, X802_09685; acetate---CoA ligase (ADP-forming) subunit beta: X802_06675, X802_10145.
Acetyl-CoA => Acetoacetyl-CoA. 2 Acetyl-CoA <=> CoA + Acetoacetyl-CoA (R00238, EC 2.3.1.9). Catalysed by acetyl-CoA C-acetyltransferase: X802_06240.
(S)-Malate <=> Pyruvate. (S)-Malate + NAD+ <=> Pyruvate + CO2 + NADH + H+ (R00214, EC 1.1.1.38). Catalysed by malate dehydrogenase (oxaloacetate-decarboxylating): X802_05400.
Pyruvate => Oxaloacetate. ATP + Pyruvate + HCO3- <=> ADP + Orthophosphate + Oxaloacetate (R00344, EC 6.4.1.1). Catalysed by pyruvate carboxylase subunit B: X802_01695.
Phosphoenolpyruvate => Pyruvate. Nucleoside triphosphate + Pyruvate <=> NDP + Phosphoenolpyruvate (R02320, EC 2.7.1.40). Catalysed by pyruvate kinase: X802_00575.
Oxaloacetate <=> Phosphoenolpyruvate. GTP + Oxaloacetate <=> GDP + Phosphoenolpyruvate + CO2 (R00431, EC 4.1.1.32). Catalysed by phosphoenolpyruvate carboxykinase (GTP): X802_01805.
Oxaloacetate <=> Phosphoenolpyruvate. ITP + Oxaloacetate <=> IDP + Phosphoenolpyruvate + CO2 (R00726, EC 4.1.1.32). Catalysed by phosphoenolpyruvate carboxykinase (GTP): X802_01805.
Oxaloacetate => Pyruvate. Oxaloacetate + 2 Sodium cation <=> Pyruvate + CO2 + 2 Sodium cation (R12212, EC 7.2.4.2). Catalysed by carboxybiotin decarboxylase: X802_03355.
(S)-Malate <=> Fumarate. (S)-Malate <=> Fumarate + H2O (R01082, EC 4.2.1.2). Catalysed by fumarate hydratase subunit alpha: X802_05410; fumarate hydratase subunit beta: X802_05405.
(R)-S-Lactoylglutathione => (R)-Lactate. (R)-S-Lactoylglutathione + H2O <=> Glutathione + (R)-Lactate (R01736, EC 3.1.2.6). Catalysed by hydroxyacylglutathione hydrolase: X802_09730.

## Modules complete in this genome
Pyruvate oxidation, pyruvate => acetyl-CoA (M00307)
